Cysteine biosynthesis in Gryllotalpicola protaetiae 2DFW10M-5

Genome GCF_003627055.1 (Actinomycetota); 3 of 8 orthologous groups present.

- CysC, Adenylylsulfate kinase (COG0529; EC 2.7.1.25): D7I44_RS16005 (WP_120790409.1, 184 aa)
  adenosine 5'-phosphosulfate + ATP = 3'-phosphoadenylyl sulfate + ADP + H(+)
- CysE, Serine acetyltransferase (COG1045; EC 2.3.1.30): D7I44_RS13340 (WP_120789944.1, 178 aa)
  L-serine + acetyl-CoA = O-acetyl-L-serine + CoA
- CysK, Cysteine synthase (COG0031; EC 2.5.1.47): D7I44_RS00615 (WP_120787711.1, 317 aa), D7I44_RS00645 (WP_120787717.1, 455 aa), D7I44_RS11170 (WP_120789562.1, 454 aa), D7I44_RS13345 (WP_120789945.1, 314 aa)
  O-acetyl-L-serine + hydrogen sulfide = L-cysteine + acetate
Not found in this genome: CysN (COG2895), MET3 (COG2046), CysH (COG0175), CysJ (COG0369), CysI (COG0155)
